Integrated stress response (ISR) signaling pathway - Cellulomonas fimi
KEGG pathway cfi04156
Organism: Cellulomonas fimi (Prokaryotes > Bacteria > Actinomycetota > Cellulomonas)
The steps and any description are KEGG's general ones. This genome's genes are matched to them by orthology.
Class: Cellular Processes > Cell growth and death

[Genes]
Celf_0108: ATP-binding region ATPase domain protein [K04079]
Celf_R0010: tRNA-Met [K14230]
Celf_R0012: tRNA-Met [K14230]
Celf_R0031: tRNA-Met [K14230]
Celf_0458: chaperone protein DnaK [K04043]
Celf_0636: chaperonin GroEL [K04077; EC 5.6.1.7]
